Pathway: Nitrogen metabolism - Kluyveromyces lactis
KEGG pathway kla00910
Organism: Kluyveromyces lactis (Eukaryotes > Fungi > Ascomycetes > Saccharomycetes)
The steps and any description are KEGG's general ones. This genome's genes are matched to them by orthology.
Class: Metabolism > Energy metabolism

The biological process of the nitrogen cycle is a complex interplay among different microorganisms catalyzing different reactions, where nitrogen is found in various oxidation states ranging from +5 in nitrate to -3 in ammonia. The core nitrogen cycle involves four reduction pathways and two oxidation pathways. Nitrogen fixation is the process of reducing atmospheric molecular nitrogen to ammonia, a biologically useful reduced form incorporated into amino acids and other vital compounds. The ability of fixing atmospheric nitrogen by the nitrogenase enzyme complex is present in restricted prokaryotes (diazotrophs). The other reduction pathways are assimilatory nitrate reduction and dissimilatory nitrate reduction both for conversion to ammonia, and denitrification. Denitrification is a respiration in which nitrate or nitrite is reduced as a terminal electron acceptor under low oxygen or anoxic conditions, producing gaseous nitrogen compounds (N2, NO and N2O) to the atmosphere. The two oxidation pathways are nitrification and anaerobic ammonium oxidation (anammox). Nitrification is the oxidation of ammonia (NH3) with oxygen into nitrite followed by the oxidation of nitrite into nitrate. The first step is performed by ammonia-oxidizing microorganisms (e.g., Nitrosomonas and Nitrosococcus) and the second step by nitrite-oxidizing microorganisms (e.g., Nitrobacter). Anammox is a biochemical process of oxidizing ammonium (NH4+) into dinitrogen gas (N2) using nitrite as an electron acceptor. It occurs in the anammoxosome, a membrane bound compartment inside the cytoplasm, of anammox bacteria (e.g., Planctomycetes).

Reactions:
- Ammonia => L-Glutamine. ATP + L-Glutamate + Ammonia <=> ADP + Orthophosphate + L-Glutamine (R00253, EC 6.3.1.2). Catalysed by glutamine synthetase: KLLA0_E06293g.
- L-Glutamate <=> Ammonia. L-Glutamate + NAD+ + H2O <=> 2-Oxoglutarate + Ammonia + NADH + H+ (R00243, EC 1.4.1.2). Catalysed by glutamate dehydrogenase: KLLA0_D08481g.
- L-Glutamate <=> Ammonia. L-Glutamate + NADP+ + H2O <=> 2-Oxoglutarate + Ammonia + NADPH + H+ (R00248, EC 1.4.1.4). Catalysed by glutamate dehydrogenase (NADP+): KLLA0_F00594g.
- L-Glutamine => L-Glutamate. 2 L-Glutamate + NAD+ <=> L-Glutamine + 2-Oxoglutarate + NADH + H+ (R00093, EC 1.4.1.14). Catalysed by glutamate synthase (NADH): KLLA0_E19625g.
- CO2 => HCO3-. HCO3- + H+ <=> CO2 + H2O (R10092, EC 4.2.1.1). Catalysed by carbonic anhydrase: KLLA0_F04037g.
